One subsystem of AGORA2 Staphylococcus pasteuri BAB3, a genome-scale metabolic model of Staphylococcus pasteuri BAB3, version 2.01: 6 reactions and 4 genes.

1. geranylgeranyltranstransferase, EC 2.5.1.81
   2-trans,6-trans,10-trans-geranylgeranyl diphosphate(3-) + Isopentenyl diphosphate → all-trans-Pentaprenyl diphosphate + Diphosphate  (cytosol)
   Genes: Staphylococcus_pasteuri_BAB3__.RAST.CDS.1063 or Staphylococcus_pasteuri_BAB3__.RAST.CDS.1065

2. trans-pentaprenyltranstransferase, EC 2.5.1.90
   Isopentenyl diphosphate + all-trans-Pentaprenyl diphosphate → all-trans-Hexaprenyl diphosphate + Diphosphate  (cytosol)
   Genes: Staphylococcus_pasteuri_BAB3__.RAST.CDS.1063 or Staphylococcus_pasteuri_BAB3__.RAST.CDS.1065

3. trans-hexaprenyltranstransferase, EC 2.5.1.30
   all-trans-Hexaprenyl diphosphate + Isopentenyl diphosphate → all-trans-Heptaprenyl diphosphate + Diphosphate  (cytosol)
   Genes: Staphylococcus_pasteuri_BAB3__.RAST.CDS.1065 and Staphylococcus_pasteuri_BAB3__.RAST.CDS.1063

4. all-trans-Heptaprenyltransferase, EC 2.5.1.90
   all-trans-Heptaprenyl diphosphate + Isopentenyl diphosphate → all-trans-Octaprenyl diphosphate + Diphosphate  (cytosol)

5. 2-C-methyl-D-erythritol 4-phosphate cytidylyltransferase, EC 2.7.7.60
   2-C-methyl-D-erythritol 4-phosphate + CTP + H+ → 4-(cytidine 5-diphospho)-2-C-methyl-D-erythritol + Diphosphate  (cytosol)
   Genes: Staphylococcus_pasteuri_BAB3__.RAST.CDS.2319

6. 4-(cytidine 5-diphospho)-2-C-methyl-D-erythritol kinase, EC 2.7.1.148
   4-(cytidine 5-diphospho)-2-C-methyl-D-erythritol + ATP → 2-phospho-4-(cytidine 5-diphospho)-2-C-methyl-D-erythritol + ADP + H+  (cytosol)
   Genes: Staphylococcus_pasteuri_BAB3__.RAST.CDS.74

Subsystem: Terpenoid backbone biosynthesis